Organism: Hungatella effluvii. Proteins placed by automatic annotation (unreviewed entries).

Sub-pathway: N(2)-acetyl-L-ornithine from L-glutamate
Step 1 of 4: amino-acid N-acetyltransferase (EC 2.3.1.1); glutamate N-acetyltransferase (EC 2.3.1.35). Genes: argJ (DFR60_101631, A0A2V3YD41)
  L-glutamate + acetyl-CoA = N-acetyl-L-glutamate + CoA + H(+) [RHEA:24292]
  N(2)-acetyl-L-ornithine + L-glutamate = N-acetyl-L-glutamate + L-ornithine [RHEA:15349]
Step 2 of 4: acetylglutamate kinase (EC 2.7.2.8). Genes: argB (DFR60_101629, A0A2V3YF81)
  N-acetyl-L-glutamate + ATP = N-acetyl-L-glutamyl 5-phosphate + ADP [RHEA:14629]
Step 3 of 4: N-acetyl-gamma-glutamyl-phosphate reductase (EC 1.2.1.38). Genes: argC (DFR60_101633, A0A2V3YEX2)
  N-acetyl-L-glutamate 5-semialdehyde + phosphate + NADP(+) = N-acetyl-L-glutamyl 5-phosphate + NADPH + H(+) [RHEA:21588]
Step 4 of 4: acetylornithine transaminase (EC 2.6.1.11). Genes: argD (DFR60_101628, A0A2V3YCY7)
  N(2)-acetyl-L-ornithine + 2-oxoglutarate = N-acetyl-L-glutamate 5-semialdehyde + L-glutamate [RHEA:18049]

Sub-pathway: carbamoyl phosphate from bicarbonate
Step 1 of 1: carbamoyl-phosphate synthase (glutamine-hydrolyzing) (EC 6.3.5.5). Genes: carA (DFR60_10391, A0A2V3Y7Y3)
  hydrogencarbonate + L-glutamine + 2 ATP + H2O = carbamoyl phosphate + L-glutamate + 2 ADP + phosphate + 2 H(+) [RHEA:18633]
  L-glutamine + H2O = L-glutamate + NH4(+) [RHEA:15889]
Step 1 of 1: carbamoyl-phosphate synthase (glutamine-hydrolyzing) (EC 6.3.5.5); carbamoyl-phosphate synthase (ammonia) (EC 6.3.4.16). Genes: carB (DFR60_10390, A0A2V3YCU2)
  hydrogencarbonate + L-glutamine + 2 ATP + H2O = carbamoyl phosphate + L-glutamate + 2 ADP + phosphate + 2 H(+) [RHEA:18633]
  hydrogencarbonate + NH4(+) + 2 ATP = carbamoyl phosphate + 2 ADP + phosphate + 2 H(+) [RHEA:18029]

Sub-pathway: L-arginine from L-ornithine and carbamoyl phosphate
Step 2 of 3: argininosuccinate synthase (EC 6.3.4.5). Genes: argG (DFR60_101634, A0A2V3YSJ4)
  L-citrulline + L-aspartate + ATP = 2-(N(omega)-L-arginino)succinate + AMP + diphosphate + H(+) [RHEA:10932]
Step 3 of 3: argininosuccinate lyase (EC 4.3.2.1). Genes: argH (DFR60_10980, A0A2V3Y0R1)
  2-(N(omega)-L-arginino)succinate = fumarate + L-arginine [RHEA:24020]

Not placed at a step:
Other members. Genes: argR (DFR60_101465, A0A2V3YFT1)

Pathway: L-arginine biosynthesis (amino-acid biosynthesis) in Hungatella effluvii.
